One subsystem of EMBL GEMs Mycobacterium bohemicum DSM 44277, a genome-scale metabolic model of Mycobacterium bohemicum DSM 44277: 30 reactions and 27 genes.
The model file names no subsystems; reactions are grouped by the subsystem or pathway that their identifiers have in BiGG, VMH, KEGG or MetaCyc, so a group may be only a fragment of its pathway.

- N2-Acetyl-L-ornithine + H2O -> Acetate + Ornithine in the cytosol. Acetylornithine deacetylase (EC 3.5.1.16), encoded by WP_085179056.1.
- Carbamoyl phosphate + Ornithine <-> L-Citrulline + H+ + Phosphate in the cytosol. Ornithine carbamoyltransferase (EC 2.1.3.3), encoded by WP_085181810.1.
- L-Aspartate + ATP + L-Citrulline -> AMP + N(omega)-(L-Arginino)succinate + H+ + Diphosphate in the cytosol. Argininosuccinate synthase (EC 6.3.4.5), encoded by WP_085181812.1.
- N(omega)-(L-Arginino)succinate <-> L-Arginine + Fumarate in the cytosol. Argininosuccinate lyase (EC 4.3.2.1), encoded by WP_085181813.1.
- L-Arginine + H+ -> Agmatine + CO2 in the cytosol. Arginine decarboxylase (EC 4.1.1.19), encoded by WP_085180007.1 or WP_085182921.1.
- Agmatine + H2O -> Putrescine + Urea in the cytosol. Agmatinase (EC 3.5.3.11), encoded by WP_085182403.1.
- 2-Oxoglutarate + Putrescine -> 4-Aminobutanal + L-Glutamate in the cytosol. Putrescine Transaminase (EC 2.6.1.82), no gene assigned.
- 4-Aminobutanal + H2O + NAD+ -> 4-Aminobutanoate + 2 H+ + NADH in the cytosol. Aminobutyraldehyde dehydrogenase (EC 1.2.1.3), encoded by WP_085182220.1.
- 4-Aminobutanoate + 2-Oxoglutarate -> L-Glutamate + Succinic semialdehyde in the cytosol. 4-aminobutyrate transaminase (EC 2.6.1.19), encoded by WP_085181166.1.
- Acetyl-CoA + L-Glutamate -> N-Acetyl-L-glutamate + CoA + H+ in the cytosol. N-acetylglutamate synthase (EC 2.3.1.1), encoded by WP_085181303.1 or WP_085181808.1.
- N-Acetyl-L-glutamate + ATP -> N-Acetyl-L-glutamyl 5-phosphate + ADP in the cytosol. Acetylglutamate kinase (EC 2.7.2.8), encoded by WP_085181809.1.
- N-Acetyl-L-glutamate 5-semialdehyde + NADP+ + Phosphate <-> N-Acetyl-L-glutamyl 5-phosphate + H+ + NADPH in the cytosol. N-acetyl-g-glutamyl-phosphate reductase (EC 1.2.1.38), encoded by WP_085181807.1.
- N2-Acetyl-L-ornithine + 2-Oxoglutarate <-> N-Acetyl-L-glutamate 5-semialdehyde + L-Glutamate in the cytosol. Acetylornithine transaminase (EC 2.6.1.11), encoded by WP_085181873.1.
- N-Acetyl-L-glutamate 5-semialdehyde + H2O -> Acetate + L-Glutamate 5-semialdehyde in the cytosol. N-acetylornithine deacetylase, encoded by WP_085179056.1.
- L-Glutamate 5-semialdehyde -> 1-Pyrroline-5-carboxylate + H+ + H2O in the cytosol. L-glutamate 5-semialdehyde dehydratase (spontaneous), spontaneous (no gene).
- 1-Pyrroline-5-carboxylate + 2 H2O + NAD+ -> L-Glutamate + H+ + NADH in the cytosol. 1-pyrroline-5-carboxylate dehydrogenase (EC 1.5.1.12), encoded by WP_085180359.1.
- ATP + L-Glutamate -> ADP + L-Glutamate 5-phosphate in the cytosol. Glutamate 5-kinase (EC 2.7.2.11), no gene assigned.
- L-Glutamate 5-phosphate + H+ + NADPH -> L-Glutamate 5-semialdehyde + NADP+ + Phosphate in the cytosol. Glutamate-5-semialdehyde dehydrogenase (EC 1.2.1.41), encoded by WP_085182988.1.
- L-Glutamate 5-phosphate + H+ + NADH -> L-Glutamate 5-semialdehyde + NAD+ + Phosphate in the cytosol. Glutamate 5 semialdehyde dehydrogenase (EC 1.2.1.41), encoded by WP_085182988.1.
- 1-Pyrroline-5-carboxylate + 2 H+ + NADPH -> NADP+ + L-Proline in the cytosol. Pyrroline-5-carboxylate reductase (EC 1.5.1.2), encoded by WP_085179343.1.
- FAD + L-Proline -> 1-Pyrroline-5-carboxylate + FADH2 + H+ in the cytosol. Proline dehydrogenase (EC 1.5.99.8), encoded by WP_085180357.1.
- 1-Pyrroline-5-carboxylate + 2 H+ + NADH -> NAD+ + L-Proline in the cytosol. Pyrroline-5-carboxylate reductase(nadh) (EC 1.5.99.8), encoded by WP_085179343.1.
- H+ + NADH + Succinic semialdehyde <-> Gamma-hydroxybutyrate + NAD+ in the cytosol. Gamma-hydroxybutyrate dehydrogenase (NADH) (EC 1.1.1.61), encoded by WP_085182532.1.
- H2O + NAD+ + Succinic semialdehyde -> 2 H+ + NADH + Succinate in the cytosol. Succinate-semialdehyde dehydrogenase (NAD) (EC 1.2.1.24), encoded by WP_085182531.1.
- H2O + NADP+ + Succinic semialdehyde -> 2 H+ + NADPH + Succinate in the cytosol. Succinate-semialdehyde dehydrogenase (NADP) (EC 1.2.1.79), encoded by WP_085179844.1 or WP_085182208.1.
- S-Adenosylmethioninamine + Putrescine -> 5-Methylthioadenosine + H+ + Spermidine in the cytosol. Spermidine synthase (EC 2.5.1.16), encoded by WP_085181176.1 or WP_085183450.1.
- 5-Methylthioadenosine + H2O -> 5-Methylthio-D-ribose + Adenine in the cytosol. Methylthioadenosine nucleosidase (EC 3.2.2.9), no gene assigned.
- 2-Oxoglutarate + Ornithine -> L-Glutamate + L-Glutamate 5-semialdehyde in the cytosol. Ornithine transaminase (EC 2.6.1.13), encoded by WP_085182903.1.
- S-Adenosyl-L-methionine + H+ -> S-Adenosylmethioninamine + CO2 in the cytosol. Adenosylmethionine decarboxylase (EC 4.1.1.50), no gene assigned.
- 2 ATP + L-Glutamine + H2O + Bicarbonate -> 2 ADP + Carbamoyl phosphate + L-Glutamate + 2 H+ + Phosphate in the cytosol. Carbamoyl-phosphate synthase (glutamine-hydrolysing) (EC 6.3.5.5), encoded by WP_085179915.1 or WP_085179916.1.

Subsystem: Arginine and proline metabolism